FAD biosynthesis in Nocardioides cavernaquae

Class: Cofactor biosynthesis. Proteins placed by automatic annotation (unreviewed entries).

Sub-pathway: FAD from FMN
Step 1 of 1: FAD synthase (EC 2.7.7.2); riboflavin kinase (EC 2.7.1.26). Genes: D4739_00630 (A0A3A5H268)
  FMN + ATP + H(+) = FAD + diphosphate [RHEA:17237]
  riboflavin + ATP = FMN + ADP + H(+) [RHEA:14357]
